# Pentose and glucuronate interconversions - Metarhizium acridum
KEGG pathway maw00040
Organism: Metarhizium acridum (Eukaryotes > Fungi > Ascomycetes > Sordariomycetes)
Projected from a reference pathway through KEGG orthologs, so not all of it need apply to this organism.
Class: Metabolism > Carbohydrate metabolism

Galacturonate degradation, fungi, galacturonate => glycerol (module M00630, complete in this genome)
1) D-Galacturonate => L-Galactonate. L-Galactonate + NADP+ <=> D-Galacturonate + NADPH + H+ (R07676, EC 1.1.1.365, 1.1.1.-). Catalysed by D-galacturonate reductase: J3458_001373 (19254130); D-galacturonate reductase: GAR1_6 (19252904). Alternatively: L-Galactonate + NAD+ <=> D-Galacturonate + NADH + H+ (R10565, EC 1.1.1.-). Catalysed by D-galacturonate reductase: J3458_001373.
2) L-Galactonate => 2-Dehydro-3-deoxy-L-galactonate. L-Galactonate <=> 2-Dehydro-3-deoxy-L-galactonate + H2O (R10532, EC 4.2.1.146). Catalysed by L-galactonate dehydratase: LGD1_1 (19247715).
3) 2-Dehydro-3-deoxy-L-galactonate => L-Glyceraldehyde. 2-Dehydro-3-deoxy-L-galactonate <=> Pyruvate + L-Glyceraldehyde (R10550, EC 4.1.2.54). Catalysed by L-threo-3-deoxy-hexylosonate aldolase: LGA1_1 (19246427).
4) L-Glyceraldehyde => Glycerol. L-Glyceraldehyde + NADPH + H+ <=> Glycerol + NADP+ (R10563, EC 1.1.1.372). Catalysed by L-glyceraldehyde reductase: GLD1 (19245915).

Further reactions
  UDP-glucose <=> UDP-glucuronate. UDP-glucose + H2O + 2 NAD+ <=> UDP-glucuronate + 2 NADH + 2 H+ (R00286, EC 1.1.1.22). Catalysed by UDPglucose 6-dehydrogenase: J3458_005429 (19248610).
  D-Glucuronate <=> L-Gulonate. L-Gulonate + NADP+ <=> D-Glucuronate + NADPH + H+ (R01481, EC 1.1.1.2). Catalysed by alcohol dehydrogenase (NADP+): J3458_011787 (19246640), J3458_013392 (19247542), J3458_006943 (19253840).
  L-Xylulose <=> Xylitol. Xylitol + NADP+ <=> L-Xylulose + NADPH + H+ (R01904, EC 1.1.1.10). Catalysed by L-xylulose reductase: LXR4 (19247838); L-xylulose reductase: SOU1_2 (19253263).
  Xylitol <=> D-Xylulose. Xylitol + NAD+ <=> D-Xylulose + NADH + H+ (R01896, EC 1.1.1.14, 1.1.1.9). Catalysed by L-iditol 2-dehydrogenase: J3458_021243 (19252903); D-xylulose reductase: XYL2_2 (19248315), J3458_000801 (19249088), XYL2_5 (90964053), XYL2_6 (90964114).
  D-Xylulose <=> D-Xylulose 5-phosphate. ATP + D-Xylulose <=> ADP + D-Xylulose 5-phosphate (R01639, EC 2.7.1.17). Catalysed by xylulokinase: J3458_008821 (19246842).
  Digalacturonate => D-Galacturonate. Digalacturonate + H2O <=> 2 D-Galacturonate (R07413, EC 3.2.1.67). Catalysed by galacturan 1,4-alpha-galacturonidase: J3458_019025 (19246299).
  D-Glucose 1-phosphate => UDP-glucose. UTP + D-Glucose 1-phosphate <=> Diphosphate + UDP-glucose (R00289, EC 2.7.7.9). Catalysed by UTP--glucose-1-phosphate uridylyltransferase: UGP1_1 (19247305).
  D-Xylose => D-Xylonolactone. D-Xylose + NADP+ <=> D-Xylonolactone + NADPH + H+ (R01430, EC 1.1.1.179). Catalysed by D-xylose 1-dehydrogenase (NADP+, D-xylono-1,5-lactone-forming): XYD1 (19250868).
  Pectate => D-Galacturonate. Pectate + H2O <=> D-Galacturonate + Pectate (R01982, EC 3.2.1.67). Catalysed by galacturan 1,4-alpha-galacturonidase: J3458_019025.
  2-Dehydro-3-deoxy-D-gluconate <=> (4S)-4,6-Dihydroxy-2,5-dioxohexanoate. 2-Dehydro-3-deoxy-D-gluconate + NAD+ <=> (4S)-4,6-Dihydroxy-2,5-dioxohexanoate + NADH + H+ (R01542, EC 1.1.1.127). Catalysed by 2-dehydro-3-deoxy-D-gluconate 5-dehydrogenase: J3458_021246 (19250192).
  D-Ribulose 5-phosphate <=> D-Xylulose 5-phosphate (R01529, EC 5.1.3.1). Catalysed by ribulose-phosphate 3-epimerase: RPE1 (19247362).
  D-Ribulose <=> D-Ribulose 5-phosphate. ATP + D-Ribulose <=> ADP + D-Ribulose 5-phosphate (R01526, EC 2.7.1.47). Catalysed by D-ribulokinase: J3458_000127 (19244340).
  L-Arabitol <=> L-Xylulose. L-Arabitol + NAD+ <=> L-Xylulose + NADH + H+ (R01903, EC 1.1.1.12). Catalysed by L-arabinitol 4-dehydrogenase: lad1 (90963858).
  D-Arabitol <=> D-Ribulose. D-Arabitol + NAD+ <=> D-Ribulose + NADH + H+ (R07134, EC 1.1.1.250). Catalysed by D-arabinitol 2-dehydrogenase: J3458_009430 (19245142).
  D-Arabitol <=> D-Xylulose. D-Arabitol + NADP+ <=> D-Xylulose + NADPH + H+ (R07143, EC 1.1.1.287). Catalysed by D-arabinitol dehydrogenase (NADP+): J3458_022014 (19250840).
  D-Arabitol <=> D-Ribulose. D-Arabitol + NADP+ <=> D-Ribulose + NADPH + H+ (R07144, EC 1.1.1.287). Catalysed by D-arabinitol dehydrogenase (NADP+): J3458_022014.

Modules complete in this genome
  Galacturonate degradation, fungi, galacturonate => glycerol (M00630)
